Alanine and Aspartate Metabolism in Loktanella litorea DSM 29433
Subsystem of EMBL GEMs Loktanella litorea DSM 29433, a genome-scale metabolic model of Loktanella litorea DSM 29433. It holds 4 reactions and 8 genes.
The model file names no subsystems; reactions are grouped by the subsystem or pathway that their identifiers have in BiGG, VMH, KEGG or MetaCyc, so a group may be only a fragment of its pathway.

reaction | equation | compartment | EC | gene rule | PMID
ALAR: Alanine racemase | L-Alanine ⇌ D-Alanine | cytosol | 5.1.1.1 | WP_090206018.1 | -
DAAD: D-Amino acid dehydrogenase | D-Alanine + Flavin adenine dinucleotide oxidized + H2O → Flavin adenine dinucleotide reduced + Ammonium + Pyruvate | cytosol | 1.4.99.1 | WP_090207925.1 | -
ASPTA6: E L-alanine-alpha-keto acid aminotransferase | L-Alanine + Oxaloacetate ⇌ L-Aspartate + Pyruvate | cytosol | 2.6.1.12 | WP_090206245.1 | -
ASPTA: Aspartate transaminase | 2-Oxoglutarate + L-Aspartate ⇌ L-Glutamate + Oxaloacetate | cytosol | 2.6.1.1 | WP_090202711.1 or WP_090205721.1 or WP_090205758.1 or WP_090205916.1 or WP_090207427.1 | -